IMP biosynthesis via salvage pathway in Aspergillus taichungensis

Class: Purine metabolism. Proteins placed by automatic annotation (unreviewed entries).

Other members. Genes: BDW42DRAFT_186081 (A0A2J5HSX2)
